Organism: Methanothrix soehngenii GP6, genome GCF_000204415.1 (Euryarchaeota); 3 of 10 orthologous groups of one pathway present.

- ThrA, Homoserine dehydrogenase (COG0460; EC 1.1.1.3): MCON_RS03435 (WP_013718649.1, 335 aa)
- MetE, Methionine synthase II (cobalamin-independent) (COG0620; EC 2.1.1.14): MCON_RS00705 (WP_013718132.1, 323 aa)
- MetK2, Archaeal S-adenosylmethionine synthetase (COG1812; EC 2.5.1.6): MCON_RS12000 (WP_013720224.1, 396 aa)
Not found in this genome: MetA (COG1897), MetC (COG0626), MET2 (COG2021), MET17 (COG2873), MetH1 (COG0646), MetH2 (COG1410), MetK (COG0192)

Pathway or system: Methionine biosynthesis.
